Organism: Agrococcus jenensis. Proteins placed by automatic annotation (unreviewed entries).

Member: aconitate hydratase (EC 4.2.1.3). Genes: EDD26_2528 (A0A3N2AVX1)
  citrate = D-threo-isocitrate [RHEA:10336]
Member: methylisocitrate lyase (EC 4.1.3.30). Genes: EDD26_1657 (A0A3N2ATL2)
  (2S,3R)-3-hydroxybutane-1,2,3-tricarboxylate = pyruvate + succinate [RHEA:16809]
Member: 3-isopropylmalate dehydratase (EC 4.2.1.33). Genes: leuC (EDD26_0085, A0A3N2AP97)
  (2R,3S)-3-isopropylmalate = (2S)-2-isopropylmalate [RHEA:32287]

Pathway: propanoate degradation (organic acid metabolism) in Agrococcus jenensis.
